MapMan bin: Lipid metabolism > glycerolipid biosynthesis > triacylglycerol > acyl-CoA:diacylglycerol acyltransferase activities
Species: Magnolia biondii
Database: MapMan bin assignment (PLAZA 5.0)
Identifier: 5.2.3.1
Parent bin: Lipid metabolism > glycerolipid biosynthesis > triacylglycerol
Child terms with annotated genes: Lipid metabolism > glycerolipid biosynthesis > triacylglycerol > acyl-CoA:diacylglycerol acyltransferase activities > acyl-CoA:diacylglycerol acyltransferase (DGAT1) (1); Lipid metabolism > glycerolipid biosynthesis > triacylglycerol > acyl-CoA:diacylglycerol acyltransferase activities > acyl-CoA:diacylglycerol acyltransferase (DGAT2) (4); Lipid metabolism > glycerolipid biosynthesis > triacylglycerol > acyl-CoA:diacylglycerol acyltransferase activities > cytosolic acyl-CoA:diacylglycerol acyltransferase (DGAT3) (1)

Lipid metabolism > glycerolipid biosynthesis > triacylglycerol > acyl-CoA:diacylglycerol acyltransferase activities > acyl-CoA:diacylglycerol acyltransferase (DGAT1) (1):
MBI01_g16599_MAGBIO

Lipid metabolism > glycerolipid biosynthesis > triacylglycerol > acyl-CoA:diacylglycerol acyltransferase activities > acyl-CoA:diacylglycerol acyltransferase (DGAT2) (4):
MBI04_g34188_MAGBIO MBI04_g22930_MAGBIO MBI04_g42536_MAGBIO MBI04_g34189_MAGBIO

Lipid metabolism > glycerolipid biosynthesis > triacylglycerol > acyl-CoA:diacylglycerol acyltransferase activities > cytosolic acyl-CoA:diacylglycerol acyltransferase (DGAT3) (1):
MBI19_g30285_MAGBIO
